Organism: Roseicyclus mahoneyensis. Proteins placed by automatic annotation (unreviewed entries).

Sub-pathway: (S)-malate from isocitrate
Step 2 of 2: malate synthase (EC 2.3.3.9). Genes: glcB (C7455_101126, A0A316GLQ9)
  glyoxylate + acetyl-CoA + H2O = (S)-malate + CoA + H(+) [RHEA:18181]

Pathway: glyoxylate cycle (carbohydrate metabolism) in Roseicyclus mahoneyensis.
